L-ascorbate biosynthesis in Morchella conica CCBAS932

Class: Cofactor biosynthesis. Proteins placed by automatic annotation (unreviewed entries).

Member: D-arabinono-1,4-lactone oxidase (EC 1.1.3.37). Genes: P167DRAFT_486732 (A0A3N4KUL1)
  D-arabinono-1,4-lactone + O2 = dehydro-D-arabinono-1,4-lactone + H2O2 + H(+) [RHEA:23756]
